Organism: Shimia haliotis. Proteins placed by automatic annotation (unreviewed entries).

Member: molybdopterin synthase (EC 2.8.1.12). Genes: SAMN04488036_105162 (A0A1I4F6J8)
  2 [molybdopterin-synthase sulfur-carrier protein]-C-terminal-Gly-aminoethanethioate + cyclic pyranopterin phosphate + H2O = molybdopterin + 2 [molybdopterin-synthase sulfur-carrier protein]-C-terminal Gly-Gly + 2 H(+) [RHEA:26333]
Member: molybdopterin molybdotransferase (EC 2.10.1.1). Genes: SAMN04488036_101506 (A0A1I4AP28), SAMN04488036_102483 (A0A1I4CTL8)
  adenylyl-molybdopterin + molybdate = Mo-molybdopterin + AMP + H(+) [RHEA:35047]
Member: GTP 3',8-cyclase (EC 4.1.99.22). Genes: moaA (SAMN04488036_10191, A0A1I4A0R9)
  GTP + AH2 + S-adenosyl-L-methionine = (8S)-3',8-cyclo-7,8-dihydroguanosine 5'-triphosphate + 5'-deoxyadenosine + L-methionine + A + H(+) [RHEA:49576]
Member: cyclic pyranopterin monophosphate synthase (EC 4.6.1.17). Genes: moaC (SAMN04488036_101507, A0A1I4AP44)
  (8S)-3',8-cyclo-7,8-dihydroguanosine 5'-triphosphate = cyclic pyranopterin phosphate + diphosphate [RHEA:49580]
Other members. Genes: SAMN04488036_101364 (A0A1I4AG60), SAMN04488036_105146 (A0A1I4F2T4)

Pathway: molybdopterin biosynthesis (cofactor biosynthesis) in Shimia haliotis.
